A KEGG organism pathway
Organism: Pseudomonas savastanoi pv. phaseolicola 1448A (Prokaryotes > Bacteria > other Gammaproteobacteria > Pseudomonas)
Derived from the reference map by orthology, which does not show that the pathway is active here.

Reactions:
- 2-Oxo-2,3-dihydrofuran-5-acetate => 3-Oxoadipate. 2-Oxo-2,3-dihydrofuran-5-acetate + H2O <=> 3-Oxoadipate (R02991, EC 3.1.1.24). Catalysed by 3-oxoadipate enol-lactonase: catD1 (PSPPH_1434), catD2 (PSPPH_2235).
- Cyclohexane-1-carboxylate => trans-4-Hydroxycyclohexanecarboxylate. Cyclohexane-1-carboxylate + 2 Reduced ferredoxin + Oxygen + 2 H+ <=> trans-4-Hydroxycyclohexanecarboxylate + 2 Oxidized ferredoxin + H2O (R13327, EC 1.14.15.40). Catalysed by 3-phenylpropionate/trans-cinnamate dioxygenase ferredoxin reductase component: PSPPH_2341; ferredoxin, 2Fe-2S: fdx (PSPPH_1314).
- 4-Hydroxy-2-oxopentanoate => Acetaldehyde + Pyruvate. Acetaldehyde + Pyruvate <=> 4-Hydroxy-2-oxopentanoate (R00750, EC 4.1.3.39). Catalysed by 4-hydroxy 2-oxovalerate aldolase: PSPPH_2158.
- 3-Oxoadipyl-CoA => Succinyl-CoA + Acetyl-CoA. Succinyl-CoA + Acetyl-CoA <=> CoA + 3-Oxoadipyl-CoA (R00829, EC 2.3.1.16, 2.3.1.174). Catalysed by acetyl-CoA acyltransferase: fadA (PSPPH_3209); 3-oxoadipyl-CoA thiolase: pcaF (PSPPH_4017).
- 3,4-Dihydroxybenzoate => 3-Carboxy-cis,cis-muconate. 3,4-Dihydroxybenzoate + Oxygen <=> 3-Carboxy-cis,cis-muconate (R01631, EC 1.13.11.3). Catalysed by protocatechuate 3,4-dioxygenase, alpha subunit: pcaG (PSPPH_2097); protocatechuate 3,4-dioxygenase, beta subunit: pcaH (PSPPH_2096).
- 3-Carboxy-cis,cis-muconate => 2-Carboxy-2,5-dihydro-5-oxofuran-2-acetate. 2-Carboxy-2,5-dihydro-5-oxofuran-2-acetate <=> 3-Carboxy-cis,cis-muconate (R03307, EC 5.5.1.2). Catalysed by 3-carboxy-cis,cis-muconate cycloisomerase: pcaB (PSPPH_2099).
- 2-Carboxy-2,5-dihydro-5-oxofuran-2-acetate <=> 2-Oxo-2,3-dihydrofuran-5-acetate. 2-Carboxy-2,5-dihydro-5-oxofuran-2-acetate <=> 2-Oxo-2,3-dihydrofuran-5-acetate + CO2 (R03470, EC 4.1.1.44). Catalysed by 4-carboxymuconolactone decarboxylase: pcaC1 (PSPPH_2100), pcaC2 (PSPPH_4178).
- 4-Hydroxybenzoate <=> 3,4-Dihydroxybenzoate. 4-Hydroxybenzoate + Oxygen + NADPH + H+ <=> 3,4-Dihydroxybenzoate + NADP+ + H2O (R01298, EC 1.14.13.2). Catalysed by p-hydroxybenzoate 3-monooxygenase: pobA (PSPPH_3432).
- 4-Hydroxybenzoyl-CoA => 4-Hydroxybenzoate. 4-Hydroxybenzoyl-CoA + H2O <=> 4-Hydroxybenzoate + CoA (R01301, EC 3.1.2.23). Catalysed by 4-hydroxybenzoyl-CoA thioesterase: PSPPH_3771.
- 3-Hydroxypimeloyl-CoA => 3-Oxopimeloyl-CoA. 3-Hydroxypimeloyl-CoA + NAD+ <=> 3-Oxopimeloyl-CoA + NADH + H+ (R05305, EC 1.1.1.35). Catalysed by 3-hydroxyacyl-CoA dehydrogenase / enoyl-CoA hydratase / 3-hydroxybutyryl-CoA epimerase / enoyl-CoA isomerase: fadB (PSPPH_3210).
- 3-Oxopimeloyl-CoA => Glutaryl-CoA. 3-Oxopimeloyl-CoA + CoA <=> Glutaryl-CoA + Acetyl-CoA (R05586, EC 2.3.1.16). Catalysed by acetyl-CoA acyltransferase: fadA.
- Crotonoyl-CoA => (S)-3-Hydroxybutanoyl-CoA. (S)-3-Hydroxybutanoyl-CoA <=> Crotonoyl-CoA + H2O (R03026, EC 4.2.1.17). Catalysed by enoyl-CoA hydratase: PSPPH_2210; 3-hydroxyacyl-CoA dehydrogenase / enoyl-CoA hydratase / 3-hydroxybutyryl-CoA epimerase / enoyl-CoA isomerase: fadB.
- Acetoacetyl-CoA => Acetyl-CoA. 2 Acetyl-CoA <=> CoA + Acetoacetyl-CoA (R00238, EC 2.3.1.16, 2.3.1.9). Catalysed by acetyl-CoA C-acetyltransferase: phbA1 (PSPPH_0850), phbA2 (PSPPH_2209), PSPPH_2436, PSPPH_4650; acetyl-CoA acyltransferase: fadA.

Compounds on the reference map, across all species:
Pyruvate; Acetyl-CoA; Oxaloacetate; Acetaldehyde; Catechol; Succinyl-CoA; Phenol; 4-Hydroxybenzoate; Benzoate; 2,3-Dihydroxybenzoate; 3,4-Dihydroxybenzoate; Acetoacetyl-CoA; Benzoyl-CoA; Glutaryl-CoA; Hydroquinone; 3-Hydroxybenzoate; 2-Hydroxy-2,4-pentadienoate; 2,5-Dihydroxybenzoate; 2-Hydroxymuconate semialdehyde; 3-Oxoadipate; Crotonoyl-CoA; Pimeloyl-CoA; (S)-3-Hydroxybutanoyl-CoA; 3-Carboxy-cis,cis-muconate; 2-Carboxy-2,5-dihydro-5-oxofuran-2-acetate; Benzene; Resorcinol; 2-Maleylacetate; 3-Oxoadipyl-CoA; Glutaconyl-1-CoA; cis,cis-Muconate; 2-Hydroxymuconate; 4-Methoxybenzoate; Benzene-1,2,4-triol; 4-Hydroxybenzoyl-CoA; gamma-Oxalocrotonate; 2-Oxo-2,3-dihydrofuran-5-acetate; 4-Hydroxy-2-oxopentanoate; 2-Pyrone-4,6-dicarboxylate; 3-Hydroxy-cis,cis-muconate; cis-1,2-Dihydrobenzene-1,2-diol; 4-Carboxy-4-hydroxy-2-oxoadipate; (1E,3E)-4-Hydroxybuta-1,3-diene-1,2,4-tricarboxylate; (1E)-4-Oxobut-1-ene-1,2,4-tricarboxylate; 3-Carboxy-2-hydroxymuconate semialdehyde; 4-Carboxy-2-hydroxymuconate semialdehyde; 3-Carboxy-2,5-dihydro-5-oxofuran-2-acetate; 2-Hydroxy-2-hydropyrone-4,6-dicarboxylate; Parapyruvate; 4-Methylene-2-oxoglutarate; (1R,6S)-1,6-Dihydroxycyclohexa-2,4-diene-1-carboxylate; Cyclohexa-1,5-diene-1-carbonyl-CoA; 2-Aminobenzenesulfonate; 3-Sulfocatechol; 3-Hydroxypimeloyl-CoA; 3-Oxopimeloyl-CoA; 6-Carboxyhex-2-enoyl-CoA; 6-Hydroxycyclohex-1-ene-1-carbonyl-CoA; Cyclohexa-2,5-diene-1-carbonyl-CoA; Cyclohexa-1,4-diene-1-carbonyl-CoA; Cyclohex-1-ene-1-carbonyl-CoA; 2-Hydroxycyclohexane-1-carbonyl-CoA; 2-Oxocyclohexane-1-carbonyl-CoA; 6-Oxocyclohex-1-ene-1-carbonyl-CoA; Cyclohexane-1-carboxylate; Cyclohexane-1-carbonyl-CoA; 5-Carboxy-2-pentenoyl-CoA; (S)-5-Oxo-2,5-dihydrofuran-2-acetate; 3,4-Didehydroadipyl-CoA; 3,4-Didehydroadipyl-CoA semialdehyde; 2,3-Epoxy-2,3-dihydrobenzoyl-CoA; 2,6-Dihydroxybenzoate

Name of this pathway: Benzoate degradation - Pseudomonas savastanoi pv. phaseolicola 1448A
KEGG pathway psp00362
Class: Metabolism > Xenobiotics biodegradation and metabolism

Related pathways:
- Glycolysis / Gluconeogenesis; Citrate cycle (TCA cycle); Tyrosine metabolism; Phenylalanine metabolism; Chlorocyclohexane and chlorobenzene degradation; Aminobenzoate degradation; Folate biosynthesis
